Organism: Homo sapiens
Evidence: text mining, prediction, high-throughput screens or automatic expansion of pathway diagrams; not curated as such by hand

Text-mined or predicted regulation:
- Transcription factors without a cited paper, each regulates transcription of [this gene product]: CTCF, E2F1, ETS1, FOXA1, HNF4A, SPI1, STAT1 [PAZAR, DoRothEA confidence D]; ESR2 [ReMap, DoRothEA confidence D]

Target: ABCD4
Identifier: O14678
Protein name: Lysosomal cobalamin transporter ABCD4